A KEGG organism pathway
Organism: Actinomyces oris (Prokaryotes > Bacteria > Actinomycetota > Actinomyces)
Derived from the reference map by orthology, which does not show that the pathway is active here.

## Reaction sequence 1
1. 3-Phospho-D-glycerate => 3-Phosphonooxypyruvate. 3-Phospho-D-glycerate + NAD+ <=> 3-Phosphonooxypyruvate + NADH + H+ (R01513, EC 1.1.1.95). Catalysed by D-3-phosphoglycerate dehydrogenase / 2-oxoglutarate reductase: AXE84_05160.
2. 3-Phosphonooxypyruvate => O-Phospho-L-serine. O-Phospho-L-serine + 2-Oxoglutarate <=> 3-Phosphonooxypyruvate + L-Glutamate (R04173, EC 2.6.1.52). Catalysed by phosphoserine aminotransferase: AXE84_05155.
3. O-Phospho-L-serine => L-Serine. O-Phospho-L-serine + H2O <=> L-Serine + Orthophosphate (R00582, EC 3.1.3.3). Catalysed by phosphoserine phosphatase: AXE84_11905.

## Reaction sequence 2 (genes listed for only part of it)
1. D-Ribulose 5-phosphate + Formaldehyde => D-arabino-Hex-3-ulose 6-phosphate. Reaction R05338. No gene is listed for this step.
2. D-arabino-Hex-3-ulose 6-phosphate => D-Fructose 6-phosphate. Reaction R05339. No gene is listed for this step.
3. D-Fructose 6-phosphate => D-Fructose 1,6-bisphosphate. ATP + D-Fructose 6-phosphate <=> ADP + D-Fructose 1,6-bisphosphate (R00756, EC 2.7.1.11). Catalysed by 6-phosphofructokinase 1: AXE84_08455; ATP-dependent phosphofructokinase / diphosphate-dependent phosphofructokinase: AXE84_11085.
4. D-Fructose 1,6-bisphosphate <=> D-Glyceraldehyde 3-phosphate. D-Fructose 1,6-bisphosphate <=> Glycerone phosphate + D-Glyceraldehyde 3-phosphate (R01068, EC 4.1.2.13). Catalysed by fructose-bisphosphate aldolase, class II: AXE84_03280.

## Further reactions
  Glycine => L-Serine. 5,10-Methylenetetrahydrofolate + Glycine + H2O <=> Tetrahydrofolate + L-Serine (R00945, EC 2.1.2.1). Catalysed by glycine hydroxymethyltransferase: AXE84_01315.
  2-Phospho-D-glycerate <=> Phosphoenolpyruvate. 2-Phospho-D-glycerate <=> Phosphoenolpyruvate + H2O (R00658, EC 4.2.1.11). Catalysed by enolase 1/2/3: eno (AXE84_06535).
  Oxaloacetate => (S)-Malate. (S)-Malate + NAD+ <=> Oxaloacetate + NADH + H+ (R00342, EC 1.1.1.37). Catalysed by malate dehydrogenase: AXE84_08505.
  Acetate <=> Acetyl phosphate. ATP + Acetate <=> ADP + Acetyl phosphate (R00315, EC 2.7.2.1). Catalysed by acetate kinase: AXE84_01730.
  Acetyl phosphate <=> Acetyl-CoA. Acetyl-CoA + Orthophosphate <=> CoA + Acetyl phosphate (R00230, EC 2.3.1.8). Catalysed by phosphate acetyltransferase: AXE84_01725.
  (2R)-3-Sulfolactate => 3-Sulfopyruvate. (2R)-3-Sulfolactate + NAD+ <=> 3-Sulfopyruvate + NADH + H+ (R07136, EC 1.1.1.37). Catalysed by malate dehydrogenase: AXE84_08505.
  L-Serine => 5,10-Methylenetetrahydromethanopterin. L-Serine + 5,6,7,8-Tetrahydromethanopterin <=> 5,10-Methylenetetrahydromethanopterin + Glycine + H2O (R09099, EC 2.1.2.1). Catalysed by glycine hydroxymethyltransferase: AXE84_01315.
  2-Phospho-D-glycerate <=> 3-Phospho-D-glycerate (R01518, EC 5.4.2.11). Catalysed by 2,3-bisphosphoglycerate-dependent phosphoglycerate mutase: gpmA (AXE84_03535).

Name of this pathway: Methane metabolism - Actinomyces oris
KEGG pathway aos00680
Class: Metabolism > Energy metabolism

Methane is metabolized principally by methanotrophs and methanogens in the global carbon cycle. Methanotrophs consume methane as the only source of carbon, while methanogens produce methane as a metabolic byproduct. Methylotrophs, which are microorganisms that can obtain energy for growth by oxidizing one-carbon compounds, such as methanol and methane, are situated between methanotrophs and methanogens. Methanogens can obtain energy for growth by converting a limited number of substrates to methane under anaerobic conditions. Three types of methanogenic pathways are known: CO2 to methane, methanol to methane, and acetate to methane. Methanogens use 2-mercaptoethanesulfonate (CoM; coenzyme M) as the terminal methyl carrier in methanogenesis and have four enzymes for CoM biosynthesis. Coenzyme B-Coenzyme M heterodisulfide reductase (Hdr), requiring for the final reaction steps of methanogenic pathway, is divided into two types: cytoplasmic HdrABC in most methanogens and membrane-bound HdrED in Methanosarcina species. In methanotrophs and methyltrophs methane is oxidized to form formaldehyde, which is at the diverging point for further oxidation to CO2 for energy source and assimilation for biosynthesis. There are three pathways that convert formaldehyde to C2 or C3 compounds: serine pathway, ribulose monophosphate pathway, and xylulose monophosphate pathway. The first two pathways are found in prokaryotes and the third is found in yeast. As a special case of methylotrophs, various amines can be used as carbon sources in trimethylamine metabolism.

## Modules complete in this genome
  Serine biosynthesis, glycerate-3P => serine (M00020)
